Organism: Mus musculus (translated from human by orthology)
Evidence: text mining, prediction, high-throughput screens or automatic expansion of pathway diagrams; not curated as such by hand

Text-mined or predicted regulation:
Cdk2 (Cyclin-dependent kinase 2) acts on [this gene product] [NetworKIN; PMID 17570479]
Gsk3b (Glycogen synthase kinase-3 beta) acts on [this gene product] [NetworKIN; PMID 17570479]
Mapk9 (Mitogen-activated protein kinase 9) acts on [this gene product] [NetworKIN; PMID 17570479]
Transcription factors without a cited paper, each regulates transcription of [this gene product]: Adnp, Arid2, Arid3a, Atf1, Atf3, Brf2, Cebpd, Cebpg, Creb3, Creb3l1, Crem, Erg, Foxk2, Foxm1, Foxp2, Gabpa, Gata6, Gtf2b, Hmbox1, Hoxa9, Hsf1, Ikzf1, Irf1, Irf4, Irf9, Klf4, Klf9, Kmt2a, Maf, Mafg, Mafk, Maz, Mbd1, Mef2a, Myb, Mybl2, Ncoa1, Ncoa2, Ncoa3, Nfe2, Nfic, Nr1h2, Nr2f2, Nr5a2, Pgr, Rxra, Smad5, Sox13, Sox6, Srf, Stat5b, Tbp, Tcf7l2, Tead2, Tead4, Tfdp1, Yy1, Zeb2, Zfp384, Zfp644, Zkscan1, Znf143, Znf24, Znf592 [ReMap, DoRothEA confidence D]; Ahr, Bach1, Elf1, Fli1, Klf5, Nfkb1 [ARACNe-GTEx, ReMap, DoRothEA confidence C]; Cebpa, Foxa1, Foxp1, Hnf4a, Mitf, Stat1, Tal1, Vdr [PAZAR, DoRothEA confidence D]; Ctcf [ENCODE-proximal, PAZAR, DoRothEA confidence D]; E2f1, Tfap2c [PAZAR, ReMap, DoRothEA confidence B]; Ep300, Foxa2, Jun, Rad21, Tcf4 [ENCODE-proximal]; Junb [JASPAR, ReMap, DoRothEA confidence C]; Jund, Myc [ENCODE-proximal, ReMap, DoRothEA confidence D]
Phosphorylation at Ser415 by Cdk2 [KEA; PMID 17570479]; Gsk3b [KEA; PMID 17570479]

Target: Zfp217
Identifier: Q3U0X6